# Phytohormone action > auxin > biosynthesis > indole-3-pyruvic acid (IPyA) pathway

Organism: Oryza sativa ssp. japonica
Source: MapMan bin assignment (PLAZA 5.0)

Phytohormone action > auxin > biosynthesis > indole-3-pyruvic acid (IPyA) pathway > tryptophan aminotransferase (2):
- LOC4337930 (tryptophan aminotransferase-related protein 1-like)
- LOC4325198 (tryptophan aminotransferase-related protein 2-like)

Phytohormone action > auxin > biosynthesis > indole-3-pyruvic acid (IPyA) pathway > flavin-dependent monooxygenase (YUCCA) (14):
- LOC107275476 (probable indole-3-pyruvate monooxygenase YUCCA10)
- LOC107275580 (probable indole-3-pyruvate monooxygenase YUCCA10)
- LOC107275929 (indole-3-pyruvate monooxygenase YUCCA2)
- LOC107275993 (probable indole-3-pyruvate monooxygenase YUCCA10)
- LOC4325177 (probable indole-3-pyruvate monooxygenase YUCCA10)
- LOC4325178 (probable indole-3-pyruvate monooxygenase YUCCA10)
- LOC4326734 (indole-3-pyruvate monooxygenase YUCCA4-like)
- LOC4331709 (indole-3-pyruvate monooxygenase YUCCA8)
- LOC4334994 (probable indole-3-pyruvate monooxygenase YUCCA5)
- LOC4343079 (probable indole-3-pyruvate monooxygenase YUCCA5)
- LOC4351695 (probable indole-3-pyruvate monooxygenase YUCCA11)
- LOC4352328 (indole-3-pyruvate monooxygenase YUCCA1-like)
- LOC9267047 (indole-3-pyruvate monooxygenase YUCCA2)
- LOC9269185 (probable indole-3-pyruvate monooxygenase YUCCA4)

Identifier: 11.2.1.1
Parent bin: Phytohormone action > auxin > biosynthesis
Child terms with annotated genes: Phytohormone action > auxin > biosynthesis > indole-3-pyruvic acid (IPyA) pathway > tryptophan aminotransferase (2); Phytohormone action > auxin > biosynthesis > indole-3-pyruvic acid (IPyA) pathway > flavin-dependent monooxygenase (YUCCA) (14)
